# Viral life cycle - HIV-1 - Aphidius gifuensis
KEGG pathway agif03250
Organism: Aphidius gifuensis (Eukaryotes > Animals > Insects > Hymenoptera)
The steps and any description are KEGG's general ones. This genome's genes are matched to them by orthology.
Class: Genetic Information Processing > Information processing in viruses

[Interactions and regulation (reference wiring, genes placed by orthology)]
* Hrs binds TSG101.
* 122848291 [TRPO3]/122860056 [TRPO3] binds Cpsf6.
* Cpsf6 binds 122848291 [TRPO3]/122860056 [TRPO3].
* Ran binds emb.
* 122858960 [CDK9]/122859700 [CDK9] phosphorylates Nelf-A group (Nelf-A, NELF-B, TH1, Nelf-E) and spt4/Spt5/122856753 [SUPT5H].

[Genes]
* BicD (122860900): protein bicaudal D isoform X1 [K18739]
* Jasper (122853186): hepatoma-derived growth factor-related protein 2 isoform X1 [K25057]
* 122855399: putative peptidyl-prolyl cis-trans isomerase dodo [K09578; EC 5.2.1.8]
* Snr1 (122848422): SWI/SNF-related matrix-associated actin-dependent regulator of chromatin subfamily B member 1-A isoform X1 [K11648]
* Cpsf6 (122849191): cleavage and polyadenylation specificity factor subunit 6 isoform X1 [K14398]
* 122848291: transportin-3-like [K15436]
* 122860056: LOW QUALITY PROTEIN: transportin-3-like [K15436]
* 122852945: E3 SUMO-protein ligase RanBP2-like [K12172; EC 2.3.2.-]
* 122856935: nuclear pore complex protein Nup153-like [K14296]
* 122859093: histone lysine acetyltransferase CREBBP isoform X1 [K04498; EC 2.3.1.48]
* KAT2A (122848763): histone acetyltransferase KAT2A [K06062; EC 2.3.1.48]
* 122858960: cyclin-dependent kinase 9-like [K02211; EC 2.7.11.22, 2.7.11.23]
* 122859700: cyclin-dependent kinase 9-like [K02211; EC 2.7.11.22, 2.7.11.23]
* 122847397: cyclin-T1-like isoform X1 [K15188]
* Su(Tpl) (122847629): RNA polymerase II elongation factor ELL isoform X1 [K15183]
* ear (122861166): protein AF-9 [K15187]
* Nelf-A (122851329): negative elongation factor A-like [K15179]
* NELF-B (122856732): negative elongation factor B [K15180]
* TH1 (122852796): negative elongation factor D [K15181]
* Nelf-E (122857075): negative elongation factor E [K15182]
* spt4 (122859209): transcription elongation factor SPT4-A [K15171]
* Spt5 (122852070): transcription elongation factor SPT5 [K15172]
* 122856753: transcription elongation factor SPT5-like [K15172]
* emb (122860407): exportin-1 [K14290]
* Ran (122848176): GTP-binding nuclear protein Ran [K07936]
* 122858476: furin-like protease 1 isoform X1 [K01349; EC 3.4.21.75]
* Hrs (122857768): hepatocyte growth factor-regulated tyrosine kinase substrate isoform X1 [K12182]
* TSG101 (122858608): tumor susceptibility gene 101 protein [K12183]
* Vps20 (122858361): charged multivesicular body protein 6-A [K12195]
* shrb (122852124): charged multivesicular body protein 4b [K12194]
* ALiX (122851829): programmed cell death 6-interacting protein [K12200]
* 122855106: programmed cell death 6-interacting protein-like [K12200]
* Vps4 (122858360): vacuolar protein sorting-associated protein 4 [K12196]

[Related pathways]
* Nucleocytoplasmic transport; Endocytosis
